Organism: Brumimicrobium salinarum. Proteins placed by automatic annotation (unreviewed entries).

Sub-pathway: L-serine from 3-phospho-D-glycerate
Step 2 of 3: phosphoserine transaminase (EC 2.6.1.52). Genes: serC (CW751_10570, A0A2I0R139)
  O-phospho-L-serine + 2-oxoglutarate = 3-phosphooxypyruvate + L-glutamate [RHEA:14329]
  4-(phosphooxy)-L-threonine + 2-oxoglutarate = (R)-3-hydroxy-2-oxo-4-phosphooxybutanoate + L-glutamate [RHEA:16573]

Pathway: L-serine biosynthesis (amino-acid biosynthesis) in Brumimicrobium salinarum.
